A KEGG organism pathway
Organism: Desulfovibrio fairfieldensis (Prokaryotes > Bacteria > Thermodesulfobacteriota > Desulfovibrio)
Projected from a reference pathway through KEGG orthologs, so not all of it need apply to this organism.

Reactions
- UDP-N-acetyl-alpha-D-glucosamine => UDP-N-acetyl-3-(1-carboxyvinyl)-D-glucosamine. Phosphoenolpyruvate + UDP-N-acetyl-alpha-D-glucosamine <=> UDP-N-acetyl-3-(1-carboxyvinyl)-D-glucosamine + Orthophosphate (R00660, EC 2.5.1.7). Catalysed by UDP-N-acetylglucosamine 1-carboxyvinyltransferase: AXF13_00800.
- UDP-N-acetyl-3-(1-carboxyvinyl)-D-glucosamine => UDP-N-acetylmuramate. UDP-N-acetylmuramate + NAD+ <=> UDP-N-acetyl-3-(1-carboxyvinyl)-D-glucosamine + NADH + H+ (R03191, EC 1.3.1.98). Catalysed by UDP-N-acetylmuramate dehydrogenase: AXF13_07300.
- UDP-N-acetylmuramate => UDP-N-acetylmuramoyl-L-alanine. ATP + UDP-N-acetylmuramate + L-Alanine <=> ADP + Orthophosphate + UDP-N-acetylmuramoyl-L-alanine (R03193, EC 6.3.2.8). Catalysed by UDP-N-acetylmuramate--alanine ligase: murC (AXF13_07305).
- UDP-N-acetylmuramoyl-L-alanine => UDP-N-acetylmuramoyl-L-alanyl-D-glutamate. ATP + UDP-N-acetylmuramoyl-L-alanine + D-Glutamate <=> ADP + Orthophosphate + UDP-N-acetylmuramoyl-L-alanyl-D-glutamate (R02783, EC 6.3.2.9). Catalysed by UDP-N-acetylmuramoylalanine--D-glutamate ligase: AXF13_07320.
- UDP-N-acetylmuramoyl-L-alanyl-gamma-D-glutamyl-L-lysine + D-Alanyl-D-alanine => UDPMurNAc(oyl-L-Ala-D-gamma-Glu-L-Lys-D-Ala-D-Ala). ATP + UDP-N-acetylmuramoyl-L-alanyl-gamma-D-glutamyl-L-lysine + D-Alanyl-D-alanine <=> ADP + Orthophosphate + UDPMurNAc(oyl-L-Ala-D-gamma-Glu-L-Lys-D-Ala-D-Ala) (R04573, EC 6.3.2.10). Catalysed by UDP-N-acetylmuramoyl-tripeptide--D-alanyl-D-alanine ligase: AXF13_07330.
- UDPMurNAc(oyl-L-Ala-D-gamma-Glu-L-Lys-D-Ala-D-Ala) + di-trans,poly-cis-Undecaprenyl phosphate => MurAc(oyl-L-Ala-D-gamma-Glu-L-Lys-D-Ala-D-Ala)-diphospho-undecaprenol. UDPMurNAc(oyl-L-Ala-D-gamma-Glu-L-Lys-D-Ala-D-Ala) + di-trans,poly-cis-Undecaprenyl phosphate <=> UMP + MurAc(oyl-L-Ala-D-gamma-Glu-L-Lys-D-Ala-D-Ala)-diphospho-undecaprenol (R05629, EC 2.7.8.13). Catalysed by phospho-N-acetylmuramoyl-pentapeptide-transferase: mraY (AXF13_07325).
- MurAc(oyl-L-Ala-D-gamma-Glu-L-Lys-D-Ala-D-Ala)-diphospho-undecaprenol => Undecaprenyl-diphospho-N-acetylmuramoyl-(N-acetylglucosamine)-L-alanyl-gamma-D-glutamyl-L-lysyl-D-alanyl-D-alanine. MurAc(oyl-L-Ala-D-gamma-Glu-L-Lys-D-Ala-D-Ala)-diphospho-undecaprenol + UDP-N-acetyl-alpha-D-glucosamine <=> Undecaprenyl-diphospho-N-acetylmuramoyl-(N-acetylglucosamine)-L-alanyl-gamma-D-glutamyl-L-lysyl-D-alanyl-D-alanine + UDP (R05662, EC 2.4.1.227). Catalysed by UDP-N-acetylglucosamine--N-acetylmuramyl-(pentapeptide) pyrophosphoryl-undecaprenol N-acetylglucosamine transferase: AXF13_07310.
- UDP-N-acetylmuramoyl-L-alanyl-D-glutamate => UDP-N-acetylmuramoyl-L-alanyl-gamma-D-glutamyl-meso-2,6-diaminopimelate. ATP + UDP-N-acetylmuramoyl-L-alanyl-D-glutamate + meso-2,6-Diaminoheptanedioate <=> ADP + Orthophosphate + UDP-N-acetylmuramoyl-L-alanyl-gamma-D-glutamyl-meso-2,6-diaminopimelate (R02788, EC 6.3.2.13). Catalysed by UDP-N-acetylmuramoyl-L-alanyl-D-glutamate--2,6-diaminopimelate ligase: AXF13_07335.
- UDP-N-acetylmuramoyl-L-alanyl-gamma-D-glutamyl-meso-2,6-diaminopimelate + D-Alanyl-D-alanine => UDP-N-acetylmuramoyl-L-alanyl-D-glutamyl-6-carboxy-L-lysyl-D-alanyl-D-alanine. ATP + UDP-N-acetylmuramoyl-L-alanyl-gamma-D-glutamyl-meso-2,6-diaminopimelate + D-Alanyl-D-alanine <=> ADP + Orthophosphate + UDP-N-acetylmuramoyl-L-alanyl-D-glutamyl-6-carboxy-L-lysyl-D-alanyl-D-alanine (R04617, EC 6.3.2.10). Catalysed by UDP-N-acetylmuramoyl-tripeptide--D-alanyl-D-alanine ligase: AXF13_07330.
- UDP-N-acetylmuramoyl-L-alanyl-D-glutamyl-6-carboxy-L-lysyl-D-alanyl-D-alanine + di-trans,poly-cis-Undecaprenyl phosphate => Undecaprenyl-diphospho-N-acetylmuramoyl-L-alanyl-D-glutamyl-meso-2,6-diaminopimeloyl-D-alanyl-D-alanine. UDP-N-acetylmuramoyl-L-alanyl-D-glutamyl-6-carboxy-L-lysyl-D-alanyl-D-alanine + di-trans,poly-cis-Undecaprenyl phosphate <=> UMP + Undecaprenyl-diphospho-N-acetylmuramoyl-L-alanyl-D-glutamyl-meso-2,6-diaminopimeloyl-D-alanyl-D-alanine (R05630, EC 2.7.8.13). Catalysed by phospho-N-acetylmuramoyl-pentapeptide-transferase: mraY.
- Undecaprenyl-diphospho-N-acetylmuramoyl-L-alanyl-D-glutamyl-meso-2,6-diaminopimeloyl-D-alanyl-D-alanine => Undecaprenyl-diphospho-N-acetylmuramoyl-(N-acetylglucosamine)-L-alanyl-D-glutamyl-meso-2,6-diaminopimeloyl-D-alanyl-D-alanine. Undecaprenyl-diphospho-N-acetylmuramoyl-L-alanyl-D-glutamyl-meso-2,6-diaminopimeloyl-D-alanyl-D-alanine + UDP-N-acetyl-alpha-D-glucosamine <=> Undecaprenyl-diphospho-N-acetylmuramoyl-(N-acetylglucosamine)-L-alanyl-D-glutamyl-meso-2,6-diaminopimeloyl-D-alanyl-D-alanine + UDP (R05032, EC 2.4.1.227). Catalysed by UDP-N-acetylglucosamine--N-acetylmuramyl-(pentapeptide) pyrophosphoryl-undecaprenol N-acetylglucosamine transferase: AXF13_07310.
- UDP-N-acetyl-3-(1-carboxyvinyl)-D-glucosamine => UDP-N-acetylmuramate. UDP-N-acetylmuramate + NADP+ <=> UDP-N-acetyl-3-(1-carboxyvinyl)-D-glucosamine + NADPH + H+ (R03192, EC 1.3.1.98). Catalysed by UDP-N-acetylmuramate dehydrogenase: AXF13_07300.
- D-Alanine <=> D-Alanyl-D-alanine. ATP + 2 D-Alanine <=> ADP + Orthophosphate + D-Alanyl-D-alanine (R01150, EC 6.3.2.4). Catalysed by D-alanine-D-alanine ligase: AXF13_02855.
- trans,trans-Farnesyl diphosphate => di-trans,poly-cis-Undecaprenyl diphosphate. trans,trans-Farnesyl diphosphate + 8 Isopentenyl diphosphate <=> di-trans,poly-cis-Undecaprenyl diphosphate + 8 Diphosphate (R06447, EC 2.5.1.31). Catalysed by undecaprenyl diphosphate synthase: AXF13_11780.
- di-trans,poly-cis-Undecaprenyl diphosphate => di-trans,poly-cis-Undecaprenyl phosphate. di-trans,poly-cis-Undecaprenyl diphosphate + H2O <=> di-trans,poly-cis-Undecaprenyl phosphate + Orthophosphate (R05627, EC 3.6.1.27). Catalysed by undecaprenyl-diphosphatase: AXF13_06215.

Other genes on the map
- AXF13_11505: penicillin-binding protein [K05366; EC 2.4.99.28, 3.4.16.4]
- AXF13_07090: penicillin-binding protein 1C [K05367; EC 2.4.99.28]
- AXF13_14970: penicillin-binding protein 2 [K05515; EC 3.4.16.4]
- AXF13_07340: penicillin-binding protein [K03587; EC 3.4.16.4]

The pathway described above: Peptidoglycan biosynthesis - Desulfovibrio fairfieldensis
KEGG pathway dfi00550
Class: Metabolism > Glycan biosynthesis and metabolism

Peptidoglycan is a macromolecule made of long aminosugar strands cross-linked by short peptides. It forms the cell wall in bacteria surrounding the cytoplasmic membrane. The glycan strands are typically comprised of repeating N-acetylglucosamine (GlcNAc) and N-acetylmuramic acid (MurNAc) disaccharides. Each MurNAc is linked to a peptide of three to five amino acid residues. Disaccharide subunits are first assembled on the cytoplasmic side of the bacterial membrane on a polyisoprenoid anchor (lipid I and II). Polymerization of disaccharide subunits by transglycosylases and cross-linking of glycan strands by transpeptidases occur on the other side of the membrane. Bacterial cell wall biosynthesis inhibitors form a major class of antibiotics.
